MapMan bin: Cell cycle organisation > DNA replication > initiation > GINS DNA replication fork maintenance complex > component PSF1
Species: Sequoiadendron giganteum
Database: MapMan bin assignment (PLAZA 5.0)
Identifier: 13.2.2.5.1
Parent bin: Cell cycle organisation > DNA replication > initiation > GINS DNA replication fork maintenance complex

Genes assigned to this bin (1):
- SEGI_27675
